A KEGG organism pathway
Organism: Marilutibacter maris (Prokaryotes > Bacteria > other Gammaproteobacteria > Marilutibacter)
The steps and any description are KEGG's general ones. This genome's genes are matched to them by orthology.

Reactions
  Propenoyl-CoA <=> 3-Hydroxypropionyl-CoA. 3-Hydroxypropionyl-CoA <=> Propenoyl-CoA + H2O (R03045, EC 4.2.1.17). Catalysed by 3-hydroxyacyl-CoA dehydrogenase / enoyl-CoA hydratase / 3-hydroxybutyryl-CoA epimerase: C9I47_1279.
  beta-Alanine => Pantothenate. ATP + (R)-Pantoate + beta-Alanine <=> AMP + Diphosphate + Pantothenate (R02473, EC 6.3.2.1). Catalysed by pantoate--beta-alanine ligase: C9I47_2008.
  L-Aspartate => beta-Alanine. L-Aspartate <=> beta-Alanine + CO2 (R00489, EC 4.1.1.11). Catalysed by aspartate 1-decarboxylase: C9I47_2007.

The pathway described above: beta-Alanine metabolism - Marilutibacter maris
KEGG pathway lmb00410
Class: Metabolism > Metabolism of other amino acids
